L-methionine biosynthesis via de novo pathway in Jeotgalibacillus soli

Class: Amino-acid biosynthesis. Proteins placed by automatic annotation (unreviewed entries).

Sub-pathway: L-homoserine from L-aspartate
Step 1 of 3: aspartate kinase (EC 2.7.2.4). Genes: KP78_35930 (A0A0C2RSA6), KP78_24830 (A0A0C2RT72), KP78_09190 (A0A0C2VYG8)
  L-aspartate + ATP = 4-phospho-L-aspartate + ADP [RHEA:23776]
Step 2 of 3: aspartate-semialdehyde dehydrogenase (EC 1.2.1.11). Genes: asd (KP78_24820, A0A0C2VLQ3)
  L-aspartate 4-semialdehyde + phosphate + NADP(+) = 4-phospho-L-aspartate + NADPH + H(+) [RHEA:24284]
Step 3 of 3: homoserine dehydrogenase (EC 1.1.1.3). Genes: KP78_28820 (A0A0C2VMV7), KP78_04180 (A0A0C2W7Q8)
  L-homoserine + NADP(+) = L-aspartate 4-semialdehyde + NADPH + H(+) [RHEA:15761]

Sub-pathway: L-methionine from L-homocysteine (MetE route)
Step 1 of 1: 5-methyltetrahydropteroyltriglutamate--homocysteine S-methyltransferase (EC 2.1.1.14). Genes: metE (KP78_17640, A0A0C2VRW9)
  5-methyltetrahydropteroyltri-L-glutamate + L-homocysteine = tetrahydropteroyltri-L-glutamate + L-methionine [RHEA:21196]

Sub-pathway: L-methionine from L-homocysteine (MetH route)
Step 1 of 1: methionine synthase (EC 2.1.1.13). Genes: KP78_17080 (A0A0C2VV05)
  (6S)-5-methyl-5,6,7,8-tetrahydrofolate + L-homocysteine = (6S)-5,6,7,8-tetrahydrofolate + L-methionine [RHEA:11172]

Sub-pathway: O-acetyl-L-homoserine from L-homoserine
Step 1 of 1: homoserine O-acetyltransferase (EC 2.3.1.31). Genes: metAA (KP78_28180, A0A0C2RU43)
  L-homoserine + acetyl-CoA = O-acetyl-L-homoserine + CoA [RHEA:13701]
